Organism: Zostera marina
Source: MapMan bin assignment (PLAZA 5.0)

U1 small nuclear ribonucleoprotein particle (13):
Zosma01g09690, Zosma01g12510, Zosma01g26020, Zosma01g28140, Zosma01g30980, Zosma02g09960, Zosma02g23490, Zosma03g29230, Zosma05g08390, Zosma05g24690, Zosma05g29930, Zosma06g00880, Zosma06g07540

Small nuclear ribonucleoprotein particle (26):
Zosma01g04060, Zosma01g17690, Zosma01g17700, Zosma01g24340, Zosma01g35190, Zosma01g37840, Zosma02g14540, Zosma02g23260, Zosma03g15360, Zosma03g36120, Zosma04g04110, Zosma04g18150, Zosma05g06440, Zosma05g06450, Zosma05g10150, Zosma05g16130, Zosma05g17360, Zosma05g17510, Zosma05g24150, Zosma06g02510, Zosma06g02750, Zosma06g07810, Zosma06g10340, Zosma06g18440, Zosma06g19560,
Zosma06g28480

U4/U6 small nuclear ribonucleoprotein particle (5):
Zosma05g29620, Zosma03g29330, Zosma01g21800, Zosma01g42020, Zosma05g18040

U5 small nuclear ribonucleoprotein particle (6):
Zosma02g18380, Zosma03g21120, Zosma03g21150, Zosma04g01990, Zosma03g28440, Zosma03g27470

U4/U6 U5 small nuclear ribonucleoprotein particle (5):
Zosma01g21800, Zosma03g00300, Zosma04g08240, Zosma05g15380, Zosma06g21670

MapMan bin: RNA processing > pre-mRNA splicing > U2-type-intron-specific major spliceosome
Identifier: 16.2.1
Parent bin: RNA processing > pre-mRNA splicing
Child terms with annotated genes: RNA processing > pre-mRNA splicing > U2-type-intron-specific major spliceosome > U1 small nuclear ribonucleoprotein particle (snRNP) (13); RNA processing > pre-mRNA splicing > U2-type-intron-specific major spliceosome > U2 small nuclear ribonucleoprotein particle (snRNP) (26); RNA processing > pre-mRNA splicing > U2-type-intron-specific major spliceosome > U4/U6 small nuclear ribonucleoprotein particle (snRNP) (5); RNA processing > pre-mRNA splicing > U2-type-intron-specific major spliceosome > U5 small nuclear ribonucleoprotein particle (snRNP) (6); RNA processing > pre-mRNA splicing > U2-type-intron-specific major spliceosome > U4/U6 U5 small nuclear ribonucleoprotein particle (snRNP) (5)
